protein > synthesis > ribosomal protein > prokaryotic > unknown organellar > 50S subunit > L28
Physcomitrium patens, MapMan bin assignment (MapMan 3, cosmoss V1.6)

Identifier: 29.2.1.1.3.2.28
Parent bin: protein > synthesis > ribosomal protein > prokaryotic > unknown organellar > 50S subunit

Genes assigned to this bin (3):
- Pp1s76_155V6.1
- Pp1s76_155V6.2
- Pp1s76_155V6.3
